Organism: Physcomitrium patens
Source: MapMan bin assignment (MapMan store resource 542)

Genes assigned to this bin (9):
pp3c13_16600v3.1, pp3c14_22460v3.1, pp3c19_11670v3.1, pp3c1_36440v3.1, pp3c2_4200v3.1, pp3c3_20260v3.1, pp3c4_7960v3.1, pp3c4_7965v3.1, pp3c8_13280v3.1

MapMan bin: Nutrient uptake > nitrogen assimilation > glutamate deamination > glutamate dehydrogenase
Identifier: 25.1.5.1
Parent bin: Nutrient uptake > nitrogen assimilation > glutamate deamination
